UDP-alpha-D-glucuronate biosynthesis in Reichenbachiella faecimaris

Class: Nucleotide-sugar biosynthesis. Proteins placed by automatic annotation (unreviewed entries).

Sub-pathway: UDP-alpha-D-glucuronate from UDP-alpha-D-glucose
Step 1 of 1: UDP-glucose 6-dehydrogenase (EC 1.1.1.22). Genes: SAMN04488029_2808 (A0A1W2GHZ1)
  UDP-alpha-D-glucose + 2 NAD(+) + H2O = UDP-alpha-D-glucuronate + 2 NADH + 3 H(+) [RHEA:23596]
